# Base excision repair - Clostridium gasigenes
KEGG pathway cgas03410
Organism: Clostridium gasigenes (Prokaryotes > Bacteria > Clostridia > Clostridium)
Projected from a reference pathway through KEGG orthologs, so not all of it need apply to this organism.
Class: Genetic Information Processing > Replication and repair

Base excision repair (BER) is the predominant DNA damage repair pathway for the processing of small base lesions, derived from oxidation and alkylation damages. BER is normally defined as DNA repair initiated by lesion-specific DNA glycosylases and completed by either of the two sub-pathways: short-patch BER where only one nucleotide is replaced and long-patch BER where 2-13 nucleotides are replaced. Each sub-pathway of BER relies on the formation of protein complexes that assemble at the site of the DNA lesion and facilitate repair in a coordinated fashion. This process of complex formation appears to provide an increase in specificity and efficiency to the BER pathway, thereby facilitating the maintenance of genome integrity by preventing the accumulation of highly toxic repair intermediates.

## Genes
  J1C67_04140: DNA-3-methyladenine glycosylase 2 family protein [K03660; EC 3.2.2.-, 4.2.99.18]
  nth (J1C67_10470): endonuclease III [K10773; EC 3.2.2.-, 4.2.99.18]
  J1C67_07155: uracil-DNA glycosylase [K03648; EC 3.2.2.27]
  J1C67_11235: DNA-3-methyladenine glycosylase [K03652; EC 3.2.2.21]
  xth (J1C67_13955): exodeoxyribonuclease III [K01142; EC 3.1.11.2]
  J1C67_18075: deoxyribonuclease IV [K01151; EC 3.1.21.2]
  polA (J1C67_13020): DNA polymerase I [K02335; EC 2.7.7.7]
  recJ (J1C67_01120): single-stranded-DNA-specific exonuclease RecJ [K07462; EC 3.1.-.-]
  ligA (J1C67_03970): NAD-dependent DNA ligase LigA [K01972; EC 6.5.1.2]
